Solute transport > carrier-mediated transport > APC superfamily > SulP family > sulfate transporter (SULTR)
Fragaria vesca, MapMan bin assignment (PLAZA 5.0)

Identifier: 24.2.3.1.1
Parent bin: Solute transport > carrier-mediated transport > APC superfamily > SulP family

Genes assigned to this bin (13):
- FvH4_4g00891
- FvH4_2g23100
- FvH4_1g05160
- FvH4_4g32600
- FvH4_1g21480
- FvH4_4g00920
- FvH4_6g31040
- FvH4_5g38070
- FvH4_4g00892
- FvH4_5g38080
- FvH4_7g21210
- FvH4_4g00840
- FvH4_5g30900
